Organism: Homo sapiens
Evidence: text mining, prediction, high-throughput screens or automatic expansion of pathway diagrams; not curated as such by hand

Text-mined or predicted regulation:
1. NR1I2 (Nuclear receptor subfamily 1 group I member 2) induces transcription of [this gene product] [ExTRI, GEREDB; PMID 12571232, 14683479, 15726644]
2. AHR (Aryl hydrocarbon receptor) induces transcription of [this gene product] [GEREDB; PMID 17627975, 18978342]
3. PPARA (Peroxisome proliferator-activated receptor alpha) induces transcription of [this gene product] [GEREDB; PMID 17962186, 20208394]
4. MSC (Musculin) induces transcription of [this gene product] [ExTRI; PMID 7752892]
5. NCOA2 (Nuclear receptor coactivator 2) induces transcription of [this gene product] [ExTRI; PMID 15557560]
6. NCOA3 (Nuclear receptor coactivator 3) induces transcription of [this gene product] [GEREDB; PMID 17950690]
7. NR0B2 (Nuclear receptor subfamily 0 group B member 2) induces transcription of [this gene product] [GEREDB; PMID 14963109]
8. [this gene product] ([this gene product]) induces transcription of [this gene product] [ExTRI; PMID 17464991]
9. Transcription factors without a cited paper, each regulates transcription of [this gene product]: CTCF [PAZAR, DoRothEA confidence D]; FOS [JASPAR, PAZAR, DoRothEA confidence C]; HNF4A [ENCODE-proximal, PAZAR, DoRothEA confidence D]

Target: NR1I3
Identifier: Q14994
Protein name: Nuclear receptor subfamily 1 group I member 3